IMP biosynthesis via de novo pathway in Candidatus Thiomargarita nelsonii

Class: Purine metabolism. Proteins placed by automatic annotation (unreviewed entries).

Sub-pathway: IMP from 5-formamido-1-(5-phospho-D-ribosyl)imidazole-4-carboxamide
Step 1 of 1: IMP cyclohydrolase (EC 3.5.4.10); phosphoribosylaminoimidazolecarboxamide formyltransferase (EC 2.1.2.3). Genes: purH (PN36_07055, A0A0A6P3Z2)
  IMP + H2O = 5-formamido-1-(5-phospho-D-ribosyl)imidazole-4-carboxamide [RHEA:18445]
  (6R)-10-formyltetrahydrofolate + 5-amino-1-(5-phospho-beta-D-ribosyl)imidazole-4-carboxamide = 5-formamido-1-(5-phospho-D-ribosyl)imidazole-4-carboxamide + (6S)-5,6,7,8-tetrahydrofolate [RHEA:22192]

Sub-pathway: N(1)-(5-phospho-D-ribosyl)glycinamide from 5-phospho-alpha-D-ribose 1-diphosphate
Step 1 of 2: amidophosphoribosyltransferase (EC 2.4.2.14). Genes: purF (PN36_29735, A0A0A6PBB6)
  5-phospho-beta-D-ribosylamine + L-glutamate + diphosphate = 5-phospho-alpha-D-ribose 1-diphosphate + L-glutamine + H2O [RHEA:14905]
Step 2 of 2: phosphoribosylamine--glycine ligase (EC 6.3.4.13). Genes: purD (PN36_09710, A0A0A6PFW3), purD (THIOM_004643, A0A176RVG0)
  5-phospho-beta-D-ribosylamine + glycine + ATP = N(1)-(5-phospho-beta-D-ribosyl)glycinamide + ADP + phosphate + H(+) [RHEA:17453]

Sub-pathway: N(2)-formyl-N(1)-(5-phospho-D-ribosyl)glycinamide from N(1)-(5-phospho-D-ribosyl)glycinamide (10-formyl THF route)
Step 1 of 1: phosphoribosylglycinamide formyltransferase 1 (EC 2.1.2.2). Genes: purN (PN36_11310, A0A0A6PJB1), purN (THIOM_002717, A0A176S0B1)
  N(1)-(5-phospho-beta-D-ribosyl)glycinamide + (6R)-10-formyltetrahydrofolate = N(2)-formyl-N(1)-(5-phospho-beta-D-ribosyl)glycinamide + (6S)-5,6,7,8-tetrahydrofolate + H(+) [RHEA:15053]

Sub-pathway: 5-amino-1-(5-phospho-D-ribosyl)imidazole from N(2)-formyl-N(1)-(5-phospho-D-ribosyl)glycinamide
Step 2 of 2: phosphoribosylformylglycinamidine cyclo-ligase (EC 6.3.3.1). Genes: purM (PN36_11305, A0A0A6PKN4)
  2-formamido-N(1)-(5-O-phospho-beta-D-ribosyl)acetamidine + ATP = 5-amino-1-(5-phospho-beta-D-ribosyl)imidazole + ADP + phosphate + H(+) [RHEA:23032]

Sub-pathway: 5-amino-1-(5-phospho-D-ribosyl)imidazole-4-carboxylate from 5-amino-1-(5-phospho-D-ribosyl)imidazole (N5-CAIR route)
Step 1 of 2: 5-(carboxyamino)imidazole ribonucleotide synthase (EC 6.3.4.18). Genes: purK (PN36_00780, A0A0A6RQF4)
  5-amino-1-(5-phospho-beta-D-ribosyl)imidazole + hydrogencarbonate + ATP = 5-carboxyamino-1-(5-phospho-D-ribosyl)imidazole + ADP + phosphate + 2 H(+) [RHEA:19317]
Step 2 of 2: 5-(carboxyamino)imidazole ribonucleotide mutase (EC 5.4.99.18). Genes: purE (PN36_24235, A0A0A6RNW7), purE (THIOM_000331, A0A176S710)
  5-carboxyamino-1-(5-phospho-D-ribosyl)imidazole + H(+) = 5-amino-1-(5-phospho-D-ribosyl)imidazole-4-carboxylate [RHEA:13193]

Sub-pathway: 5-amino-1-(5-phospho-D-ribosyl)imidazole-4-carboxamide from 5-amino-1-(5-phospho-D-ribosyl)imidazole-4-carboxylate
Step 1 of 2: phosphoribosylaminoimidazolesuccinocarboxamide synthase (EC 6.3.2.6). Genes: purC (PN36_23750, A0A0A6PCK2)
  5-amino-1-(5-phospho-D-ribosyl)imidazole-4-carboxylate + L-aspartate + ATP = (2S)-2-[5-amino-1-(5-phospho-beta-D-ribosyl)imidazole-4-carboxamido]succinate + ADP + phosphate + 2 H(+) [RHEA:22628]
Step 2 of 2: adenylosuccinate lyase (EC 4.3.2.2). Genes: PN36_07705 (A0A0A6PN63)
  N(6)-(1,2-dicarboxyethyl)-AMP = fumarate + AMP [RHEA:16853]
  (2S)-2-[5-amino-1-(5-phospho-beta-D-ribosyl)imidazole-4-carboxamido]succinate = 5-amino-1-(5-phospho-beta-D-ribosyl)imidazole-4-carboxamide + fumarate [RHEA:23920]

Not placed at a step:
Other members. Genes: THIOM_000947 (A0A176S5Q4)
